Pathway: Zeatin biosynthesis - Telopea speciosissima (New South Wales waratah)
KEGG pathway tss00908
Organism: Telopea speciosissima (New South Wales waratah) (Eukaryotes > Plants > Eudicots > Protea family)
Projected from a reference pathway through KEGG orthologs, so not all of it need apply to this organism.
Class: Metabolism > Metabolism of terpenoids and polyketides

## Reactions
Dimethylallyl diphosphate + tRNA => tRNA containing 6-isopentenyladenosine. Dimethylallyl diphosphate + tRNA adenine <=> Diphosphate + tRNA containing 6-isopentenyladenosine (R01122, EC 2.5.1.75). Catalysed by tRNA dimethylallyltransferase: 122641111, 122652975.
UDP-glucose + cis-Zeatin => O-beta-D-Glucopyranosyl-cis-zeatin + UDP. UDP-glucose + cis-Zeatin <=> UDP + O-beta-D-Glucopyranosyl-cis-zeatin (R07260, EC 2.4.1.215). Catalysed by cis-zeatin O-glucosyltransferase: 122671050.
Dimethylallyl diphosphate + AMP => N6-(delta2-Isopentenyl)-adenosine 5'-monophosphate. Dimethylallyl diphosphate + AMP <=> Diphosphate + N6-(delta2-Isopentenyl)-adenosine 5'-monophosphate (R04038, EC 2.5.1.27). Catalysed by adenylate dimethylallyltransferase (cytokinin synthase): 122647386, 122664929, 122668250, 122668459, 122668748, 122668749.
N6-(delta2-Isopentenyl)-adenosine 5'-monophosphate => trans-Zeatin riboside monophosphate. N6-(delta2-Isopentenyl)-adenosine 5'-monophosphate + [Reduced NADPH---hemoprotein reductase] + Oxygen <=> trans-Zeatin riboside monophosphate + [Oxidized NADPH---hemoprotein reductase] + H2O (R08055). Catalysed by cytokinin trans-hydroxylase: 122646422, 122664879.
Dihydrozeatin + UDP-glucose => UDP + Dihydrozeatin-O-glucoside. Dihydrozeatin + UDP-glucose <=> Dihydrozeatin-O-glucoside + UDP (R08076, EC 2.4.1.-). Catalysed by UDP-glucosyltransferase 73C: 122649985, 122650445, 122653093.
N6-(Delta2-Isopentenyl)-adenine => 3-Methyl-2-butenal + Adenine. N6-(Delta2-Isopentenyl)-adenine + H2O + Acceptor <=> Adenine + 3-Methyl-2-butenal + Reduced acceptor (R05708, EC 1.5.99.12). Catalysed by cytokinin dehydrogenase: 122642765, 122654447, 122654960, 122657041, 122657476, 122665182, 122666916, 122669552, 122672771.
Dimethylallyl diphosphate + ATP => Isopentenyladenosine-5'-triphosphate. Dimethylallyl diphosphate + ATP <=> Isopentenyladenosine-5'-triphosphate + Diphosphate (R08051, EC 2.5.1.112). Catalysed by adenylate dimethylallyltransferase (cytokinin synthase): 122647386, 122664929, 122668250, 122668459, 122668748, 122668749.
Isopentenyladenosine-5'-triphosphate => trans-Zeatin riboside triphosphate. Isopentenyladenosine-5'-triphosphate + [Reduced NADPH---hemoprotein reductase] + Oxygen <=> trans-Zeatin riboside triphosphate + [Oxidized NADPH---hemoprotein reductase] + H2O (R08053). Catalysed by cytokinin trans-hydroxylase: 122646422, 122664879.
Isopentenyladenosine-5'-diphosphate => trans-Zeatin riboside diphosphate. Isopentenyladenosine-5'-diphosphate + [Reduced NADPH---hemoprotein reductase] + Oxygen <=> trans-Zeatin riboside diphosphate + [Oxidized NADPH---hemoprotein reductase] + H2O (R08054). Catalysed by cytokinin trans-hydroxylase: 122646422, 122664879.
Dimethylallyl diphosphate + ADP => Isopentenyladenosine-5'-diphosphate. Dimethylallyl diphosphate + ADP <=> Isopentenyladenosine-5'-diphosphate + Diphosphate (R08052, EC 2.5.1.112). Catalysed by adenylate dimethylallyltransferase (cytokinin synthase): 122647386, 122664929, 122668250, 122668459, 122668748, 122668749.
